Metabolism of fat-soluble vitamins

Organism: Drosophila melanogaster
Source: Reactome R-DME-6806667; GO: fat-soluble vitamin biosynthetic process (GO:0042362)

Inferred computationally, by protein orthology, from the curated human pathway; names of forms and residue numbers follow that pathway's proteins.

Part of: Metabolism of vitamins and cofactors
Child pathways:
- Vitamin E transport
- Retinoid metabolism and transport
- Metabolism of vitamin K

References, PMID: 15951480, 22516726, 16011460

Genes (sub-pathways included) (29): Akr1B, CG10026, CG10237, CG10300, CG10301, CG11550, CG12926, CG1902, CG2663, CG2767, CG30339, CG30491, CG3091, CG31636, CG31826, CG3191, CG33514, CG33965, CG33966, CG3823, CG5958, CG5973, CG6083, CG7365, Vkor, fabp, heix, ninaB, pinta